One subsystem of 244447 (GEMsforTrophicLevels), a genome-scale metabolic model of Cynoglossus semilaevis: 18 reactions and 20 genes.

reaction | equation | compartment | EC | gene rule | PMID
HMR_3484 | AKG + O2 + phytanoyl-CoA -> 2-hydroxyphytanoyl-CoA + CO2 + succinate | peroxisome | 1.14.11.18 | phyh | 8954107, 16186124, 11555634
HMR_3486 | 2-hydroxyphytanoyl-CoA -> 2(S)-pristanal + formyl-CoA | peroxisome | 4.1.-.- | hacl1 | 10468558, 9166898
HMR_3488 | 2(S)-pristanal + H2O + NAD+ -> (2R,6S,10S)-pristanate + 2 H+ + NADH | peroxisome | 1.14.11.18 | phyh | 9662422, 11356164
HMR_3489 | (2R,6S,10S)-pristanate + ATP + CoA <-> (2S)-pristanoyl-CoA + AMP + PPi | peroxisome | 6.2.1.3 | acsl1a or acsl5 or LOC103396006 or LOC103394879 or LOC103395324 or acsl4a or LOC103396791 or LOC103396792 | 11356164
Alpha-Methylacyl Coenzyme A Racemase | (2R)-pristanoyl-CoA <-> (2S)-pristanoyl-CoA | peroxisome | 5.1.99.4 | amacr | 11060344, 11060359, 7649182
HMR_3498 | (2S)-pristanoyl-CoA + O2 -> H2O2 + trans-2,3-dehydropristanoyl-CoA | peroxisome | 1.3.3.6 | acox1 or acox3 | 11356164, 9271077, 8387517, 8943006, 15599942
HMR_3501 | H2O + trans-2,3-dehydropristanoyl-CoA -> 3-hydroxypristanoyl-CoA | peroxisome | 4.2.1.17 | hadhab and ehhadh and eci1 and eci2 | 11060359, 16385454, 8902629, 9089413
HMR_3503 | 3-hydroxypristanoyl-CoA + NAD+ -> 3-ketopristanoyl-CoA + H+ + NADH | peroxisome | 1.1.1.35, 1.1.1.211 | acaa1 and ehhadh and hsd17b4 | 11060359, 16385454, 8902629, 9089413
4, 8, 12-Trimethyltridecanoyl Coenzyme A:Propanoyl Coenzyme A C2-4, 8, 12-Trimethyltridecanoyltransferase | 3-ketopristanoyl-CoA + CoA -> 4,8,12-trimethyltridecanoyl-CoA + propanoyl-CoA | peroxisome | 2.3.1.154 | acaa1 and myo5b | 10706581, 16685654
HMR_3506 | 4,8,12-trimethyltridecanoyl-CoA + O2 -> (4R,8R,12R)-trimethyl-(2E)-tridecenoyl-CoA + H2O2 | peroxisome | 1.3.3.6 | acox1 or acox3 | 11356164, 9271077, 9469587
HMR_3508 | (4R,8R,12R)-trimethyl-(2E)-tridecenoyl-CoA + H2O -> 3(R)-hydroxy-(4R,8R,12R)-trimethyl-tridecanoyl-CoA | peroxisome | 4.2.1.17 | hadhab and ehhadh and eci1 and eci2 | 11060359
HMR_3509 | 3(R)-hydroxy-(4R,8R,12R)-trimethyl-tridecanoyl-CoA + NAD+ -> 3-oxo-(4R,8R,12R)-trimethyl-tridecanoyl-CoA + H+ + NADH | peroxisome | 1.1.1.35, 1.1.1.211 | acaa1 and ehhadh and hsd17b4 | 11060359
HMR_3510 | 3-oxo-(4R,8R,12R)-trimethyl-tridecanoyl-CoA + CoA -> (2R,6R,10R)-trimethyl-hendecanoyl-CoA + acetyl-CoA | peroxisome | 2.3.1.16 | acaa1 and myo5b | 11060359
HMR_3511 | (2R,6R,10R)-trimethyl-hendecanoyl-CoA -> (2S,6R,10R)-trimethyl-hendecanoyl-CoA | peroxisome | 5.1.99.4 | amacr | 11060359
HMR_3512 | (2S,6R,10R)-trimethyl-hendecanoyl-CoA + O2 -> (2S,6R,10R)-trimethyl-(2E)-hendecenoyl-CoA + H2O2 | peroxisome | 1.3.3.6 | acox1 or acox3 | 11356164, 9271077
HMR_3513 | (2S,6R,10R)-trimethyl-(2E)-hendecenoyl-CoA + H2O -> 3(R)-hydroxy-(2S,6R,10)-trimethyl-hendecanoyl-CoA | peroxisome | 4.2.1.17 | hadhab and ehhadh and eci1 and eci2 | 11060359
HMR_3514 | 3(R)-hydroxy-(2S,6R,10)-trimethyl-hendecanoyl-CoA + NAD+ -> 3-oxo-(2S,6R,10R)-trimethyl-hendecanoyl-CoA + H+ + NADH | peroxisome | 1.1.1.35, 1.1.1.211 | acaa1 and ehhadh and hsd17b4 | 11060359
HMR_3515 | 3-oxo-(2S,6R,10R)-trimethyl-hendecanoyl-CoA + CoA -> 4(R),8-dimethyl-nonanoyl-CoA + propanoyl-CoA | peroxisome | 2.3.1.154 | acaa1 and myo5b | 11060359

Subsystem: Beta oxidation of phytanic acid (peroxisomal)